# RNA processing > ribonuclease activities > RNA-dependent RNase P complex > component RPP25/POP6 or RPP20/POP7

Organism: Beta vulgaris
Source: MapMan bin assignment (PLAZA 5.0)

Genes assigned to this bin (3):
- EL10Ac1g02118
- EL10Ac6g15236
- EL10Ac7g17789

Identifier: 16.6.3.6
Parent bin: RNA processing > ribonuclease activities > RNA-dependent RNase P complex
